Organism: Dictyostelium discoideum

Inferred computationally, by protein orthology, from the curated human pathway; names of forms and residue numbers follow that pathway's proteins.

Steps:

(1) PIK3C3:PIK3R4 phosphorylates PI to PI3P
ATP + PI => PI3P + ADP
Takes place in: cytosol
Catalyst: PIK3C3:PIK3R4 [phagocytic vesicle membrane], 1-phosphatidylinositol-3-kinase activity (active unit: pikE) (EC 2.7.1.137)
Where:
  PI = 1-phosphatidyl-1D-myo-inositol(1-)
  PI3P = 1-phosphatidyl-1D-myo-inositol 3-phosphate(3-)
  PIK3C3:PIK3R4 = complex of PIK3R4 (vps15), pikE
PMID: 23289851, 22608991, 28096301, 20473789

Genes (2): pikE, vps15

Name of the pathway: RHO GTPases Activate NADPH Oxidases
Reactome R-DDI-5668599

Part of: RHO GTPase Effectors

PMID: 11896053, 11145705, 16762923, 19628035, 16636067, 23875749, 16507994, 1660188, 10072071, 17237347